# Lj6g3v1946420 targets

Organism: Lotus japonicus
Source: PlantRegMap
Method: promoter motif matches that lie in conserved elements or pass the FunTFBS conservation filter

Targets with a functional binding site (FunTFBS) (17):
Lj0g3v0097079, Lj0g3v0157049, Lj0g3v0223269, Lj0g3v0247009, Lj0g3v0278319, Lj0g3v0305869, Lj0g3v0363259, Lj1g3v4764980, Lj1g3v4764990, Lj1g3v4765040, Lj1g3v4765050, Lj2g3v3339450, Lj2g3v3372970, Lj3g3v0488340, Lj4g3v1091710, Lj4g3v2215580, Lj6g3v1008020

Targets with a motif in a conserved element (106):
Lj1g3v1930230, Lj0g3v0364299, Lj4g3v0462410, Lj1g3v2096210, Lj0g3v0317139, Lj0g3v0339899, Lj0g3v0330739, Lj0g3v0351469, Lj0g3v0192109, Lj0g3v0352929, Lj0g3v0318809, Lj0g3v0354459, Lj0g3v0364229, Lj0g3v0364249, Lj0g3v0314959, Lj3g3v2577170, Lj0g3v0345139, Lj0g3v0105559, Lj3g3v1476910, Lj6g3v1929390, Lj1g3v4446670, Lj1g3v4129300, Lj5g3v0855840, Lj0g3v0160189, Lj0g3v0103599,
Lj4g3v0473620, Lj0g3v0270569, Lj0g3v0362749, Lj0g3v0339819, Lj0g3v0300419, Lj0g3v0299199, Lj0g3v0318819, Lj6g3v0647470, Lj1g3v4835140, Lj1g3v4579440, Lj0g3v0292289, Lj4g3v2819910, Lj0g3v0289349, Lj3g3v2477660, Lj6g3v0607170, Lj0g3v0339539, Lj0g3v0361579, Lj0g3v0326379, Lj0g3v0364309, Lj1g3v2392230, Lj0g3v0303589, Lj3g3v0719780, Lj0g3v0309199, Lj5g3v0616180, Lj3g3v3006420,
Lj0g3v0290929, Lj1g3v4446680, Lj0g3v0291079, Lj0g3v0308689, Lj0g3v0294379, Lj0g3v0277399, Lj5g3v0998710, Ljmitog3v0000350, Lj1g3v2809200, Lj0g3v0322239, Lj6g3v0607160, Lj1g3v4290130, Lj4g3v2310330, Lj3g3v3241050, Lj0g3v0074079, Lj1g3v3330460, Lj1g3v0117730, Lj1g3v5032350, Lj0g3v0297819, Lj1g3v4753130, Lj0g3v0347429, Lj5g3v0855860, Lj0g3v0346039, Lj0g3v0270539, Lj0g3v0319919,
Lj4g3v2775590, Lj2g3v3339370, Lj4g3v0451060, Lj1g3v4753110, Lj5g3v0998700, Lj0g3v0273679, Lj0g3v0270549, Lj0g3v0352919, Lj6g3v2171830, Lj2g3v1988800, Lj1g3v1112780, Lj2g3v0740620, Lj0g3v0309379, Lj0g3v0305589, Lj0g3v0292159, Lj0g3v0212579, Lj1g3v4316360, Lj0g3v0329049, Lj3g3v0614800, Lj3g3v3082350, Lj0g3v0343959, Lj0g3v0292299, Lj4g3v1585900, Lj0g3v0306799, Lj1g3v4446660,
Lj1g3v3329640, Lj0g3v0297329, Lj5g3v0998720, Lj0g3v0357049, Lj0g3v0294059, Lj4g3v2120570
